Coenzyme metabolism > tetrahydrofolate metabolism > tetrahydrofolate (THF) interconversions > 10-formyl-THF synthetase
Anthoceros agrestis, MapMan bin assignment (PLAZA 5.0)

Identifier: 7.5.7.1
Parent bin: Coenzyme metabolism > tetrahydrofolate metabolism > tetrahydrofolate (THF) interconversions

Genes assigned to this bin (1):
- AagrBONN_evm.TU.Sc2ySwM_117.3293
